Pathway: Hedgehog signaling pathway - fly - Anoplopoma fimbria (sablefish)
KEGG pathway afb04341
Organism: Anoplopoma fimbria (sablefish) (Eukaryotes > Animals > Fishes > other Teleostei)
Genes are placed on KEGG's reference pathway by orthology. The organism may not use every step.
Class: Environmental Information Processing > Signal transduction

Interactions and regulation (reference wiring, genes placed by orthology):
* ptch1 inhibits smo.
* smurf1/129096001 [SMURF]/129098207 [SMURF] activates ptch1.
* stk36 inhibits sufu.
* grk4/grk5l/grk6 activates smo by phosphorylation.
* prkacba group (prkacba, prkacab, prkacaa, prkacbb) activates smo by phosphorylation.
* csnk1a1 group (csnk1a1, csnk1g2b, csnk1g1, csnk1e, 129111188 [CSNK1G], 129099056 [CSNK1E]) activates smo by phosphorylation.

Genes:
* gsk3ba (129104375): glycogen synthase kinase-3 beta isoform X1 [K03083; EC 2.7.11.26]
* skp1 (129113445): S-phase kinase-associated protein 1 [K03094]
* 129110735: cullin 1 [K03347]
* fbxw11a (129089832): F-box and WD-40 domain protein 1/11 [K03362]
* rbx1 (129098657): E3 ubiquitin-protein ligase RBX1 [K03868; EC 2.3.2.32]
* cul3b (129106939): cullin 3 [K03869]
* 129112649: cullin 3 [K03869]
* prkacba (129094159): protein kinase, cAMP-dependent, catalytic, beta a isoform X1 [K04345; EC 2.7.11.11]
* prkacab (129095446): cAMP-dependent protein kinase catalytic subunit alpha [K04345; EC 2.7.11.11]
* prkacaa (129098873): protein kinase, cAMP-dependent, catalytic, alpha, genome duplicate a isoform X1 [K04345; EC 2.7.11.11]
* prkacbb (129113516): protein kinase, cAMP-dependent, catalytic, beta b [K04345; EC 2.7.11.11]
* bmp4 (129103245): bone morphogenetic protein 4 [K04662]
* 129096001: E3 ubiquitin-protein ligase SMURF2-like [K04678; EC 2.3.2.26]
* 129098207: E3 ubiquitin-protein ligase SMURF2 isoform X1 [K04678; EC 2.3.2.26]
* smurf1 (129098383): E3 ubiquitin-protein ligase SMURF1 isoform X1 [K04678; EC 2.3.2.26]
* ptch1 (129101209): patched 1 [K06225]
* smo (129112386): smoothened [K06226]
* stk36 (129113343): serine/threonine-protein kinase 36 [K06228; EC 2.7.11.1]
* sufu (129092289): suppressor of fused [K06229]
* grk4 (129095613): G protein-coupled receptor kinase 4 isoform X1 [K08291; EC 2.7.11.16]
* grk5l (129100809): G protein-coupled receptor kinase 5 [K08291; EC 2.7.11.16]
* grk6 (129113200): G protein-coupled receptor kinase 6 [K08291; EC 2.7.11.16]
* csnk1a1 (129090602): casein kinase I isoform X1 [K08957; EC 2.7.11.1]
* csnk1g2b (129094212): casein kinase I isoform X1 [K08958; EC 2.7.11.1]
* csnk1g1 (129099294): casein kinase I isoform X1 [K08958; EC 2.7.11.1]
* 129111188: casein kinase I-like isoform X1 [K08958; EC 2.7.11.1]
* csnk1e (129091008): casein kinase I [K08960; EC 2.7.11.1]
* 129099056: casein kinase I [K08960; EC 2.7.11.1]
* 129105040: homeobox protein engrailed-1-B-like [K09319]
* en2a (129110981): homeobox protein engrailed-2a [K09319]
* 129111869: homeobox protein engrailed-1-B-like [K09319]
* 129091177: speckle-type POZ protein [K10523]
* spop (129098082): speckle-type POZ protein [K10523]
* spopla (129104517): speckle-type POZ protein [K10523]
* hhat (129092485): protein-cysteine N-palmitoyltransferase HHAT [K24678; EC 2.3.1.-]
* disp1 (129107391): protein dispatched 1 [K24680]
